MapMan bin: Carbohydrate metabolism > nucleotide sugar biosynthesis > GDP-L-fucose biosynthesis > de novo biosynthesis > GDP-L-fucose synthase
Species: Vanilla planifolia
Database: MapMan bin assignment (PLAZA 5.0)
Identifier: 3.13.2.1.2
Parent bin: Carbohydrate metabolism > nucleotide sugar biosynthesis > GDP-L-fucose biosynthesis > de novo biosynthesis

Genes assigned to this bin (1):
- HPP92_020611
